Tetrahydrofolate interconversion in Pseudogulbenkiania subflava DSM 22618

Class: One-carbon metabolism. Proteins placed by automatic annotation (unreviewed entries).

Member: glycine hydroxymethyltransferase (EC 2.1.2.1). Genes: glyA (SAMN02745746_01471, A0A1Y6BIR3), glyA (SAMN02745746_02274, A0A1Y6BSM2)
  (6R)-5,10-methylene-5,6,7,8-tetrahydrofolate + glycine + H2O = (6S)-5,6,7,8-tetrahydrofolate + L-serine [RHEA:15481]
Member: methylenetetrahydrofolate reductase (NADH) (EC 1.5.1.54); methylenetetrahydrofolate reductase [NAD(P)H] (EC 1.5.1.20). Genes: SAMN02745746_00358 (A0A1Y6BBP4), SAMN02745746_04070 (A0A1Y6CFL2)
  (6S)-5-methyl-5,6,7,8-tetrahydrofolate + NAD(+) = (6R)-5,10-methylene-5,6,7,8-tetrahydrofolate + NADH + H(+) [RHEA:19821]
Member: methylenetetrahydrofolate dehydrogenase (NADP(+)) (EC 1.5.1.5); methenyltetrahydrofolate cyclohydrolase (EC 3.5.4.9). Genes: folD (SAMN02745746_02091, A0A1Y6BRK0)
  (6R)-5,10-methylene-5,6,7,8-tetrahydrofolate + NADP(+) = (6R)-5,10-methenyltetrahydrofolate + NADPH [RHEA:22812]
  (6R)-5,10-methenyltetrahydrofolate + H2O = (6R)-10-formyltetrahydrofolate + H(+) [RHEA:23700]
